# Morphine addiction - Herpailurus yagouaroundi (jaguarundi)
KEGG pathway pyu05032
Organism: Herpailurus yagouaroundi (jaguarundi) (Eukaryotes > Animals > Mammals > Carnivora)
Genes are placed on KEGG's reference pathway by orthology. The organism may not use every step.
Class: Human Diseases > Substance dependence

Morphine is an alkaloid from the plant extracts of opium poppy. Although morphine is highly effective for the treatment of pain, it is also known to be intensely addictive. We now know that the most important brain-reward circuit involves dopamine (DA) -containing neurons in the ventral tegmental area (VTA) of the midbrain and their target areas in the limbic forebrain, in particular, the nucleus accumbens (NAc) and frontal regions of cerebral cortex. Morphine can cause indirect excitation of VTA dopamine neurons by reducing inhibitory synaptic transmission mediated by GABAergic neurons. The chronic use of morphine is characterized by adaptive changes in neurons and neuronal communication; such adaptations (e.g., 'superactivation' of adenylyl cyclase) must underlie altered behaviour associated with morphine dependence and withdrawal syndrome, as well as drug-induced craving and relapse to drug use.

Interactions and regulation (reference wiring, genes placed by orthology)
* Key: -> activation, -| inhibition, => induced expression, =| repressed expression, --- binding, -+- dissociation, ..> indirect effect, -/- lost interaction, ... state change.
* 4-Aminobutanoate -> GABRA6 group (GABRA6, GABRA1, GABRA3, GABRA4, GABRA2, GABRA5, GABRB2, GABRB1, GABRB3, GABRG2, GABRG1, GABRG3, GABRD, GABRE, GABRQ, GABRP, GABRR1, GABRR2, GABRR3); GABBR1/GABBR2
* GABBR1/GABBR2 -> GNAI2 group (GNAI2, GNAI3, GNAI1, GNAO1, GNB1, GNB2, GNB3, GNB4, GNB5, GNG2, GNG3, GNG4, GNG5, GNG7, GNG8, GNG10, GNG11, GNG14, GNG12, GNG13, GNGT1, GNGT2, 121035466 [GNG3])
* GNAI2 group -> KCNJ6
* Morphine sulfate (USP)/Morphine hydrochloride hydrate (JP19)/Morphine (BAN) -> OPRM1
* OPRM1 -> GNAI2 group
* GNAI2 group -> KCNJ3 group (KCNJ3, KCNJ6, KCNJ9, KCNJ5)
* GNAI2 group -| ADCY1 group (ADCY1, ADCY2, ADCY3, ADCY4, ADCY5, ADCY6, ADCY7, ADCY8, ADCY9); CACNA1A/CACNA1B
* ADCY1 group -> 3',5'-Cyclic AMP
* 3',5'-Cyclic AMP -> PRKACA/PRKACB
* GRK3 group (GRK3, GRK2, GRK6, GRK5, GRK4) -> OPRM1 (phosphorylation)
* OPRM1 -> 121019943 [GNAS]/121019944 [GNAS]
* GNAI2 group -> ADCY1 group
* PRKACA/PRKACB -> GNAI2 group (phosphorylation)
* 121019943 [GNAS]/121019944 [GNAS] -> ADCY1 group
* Dopamine -> DRD1
* DRD1 -> 121019943 [GNAS]/121019944 [GNAS]
* ARRB2/ARRB1 --- OPRM1
* PRKCA/PRKCB/PRKCG -> ADCY1 group
* PRKCA/PRKCB/PRKCG -> GNAI2 group (phosphorylation)
* Adenosine -> ADORA1

Genes
* GRK3 (121022621): beta-adrenergic receptor kinase 2 isoform X1 [K00910; EC 2.7.11.15]
* GRK2 (121023660): beta-adrenergic receptor kinase 1 isoform X1 [K00910; EC 2.7.11.15]
* PRKCA (121015308): protein kinase C alpha type isoform X1 [K02677; EC 2.7.11.13]
* DRD1 (121011250): D(1A) dopamine receptor isoform X1 [K04144]
* OPRM1 (121013290): mu-type opioid receptor [K04215]
* ADORA1 (121021623): adenosine receptor A1 [K04265]
* CACNA1A (121014070): voltage-dependent P/Q-type calcium channel subunit alpha-1A [K04344]
* PRKACA (121014090): LOW QUALITY PROTEIN: cAMP-dependent protein kinase catalytic subunit alpha [K04345; EC 2.7.11.11]
* PRKACB (121027378): cAMP-dependent protein kinase catalytic subunit beta isoform X1 [K04345; EC 2.7.11.11]
* GNG14 (121014032): putative guanine nucleotide-binding protein G(I)/G(S)/G(O) subunit gamma-14 isoform X1 [K04347]
* GNG12 (121027288): guanine nucleotide-binding protein G(I)/G(S)/G(O) subunit gamma-12 [K04347]
* ARRB2 (121015758): beta-arrestin-2 [K04439]
* ARRB1 (121039287): beta-arrestin-1 isoform X1 [K04439]
* GNAO1 (121045329): guanine nucleotide-binding protein G(o) subunit alpha [K04534]
* GNB1 (121019302): guanine nucleotide-binding protein G(I)/G(S)/G(T) subunit beta-1 [K04536]
* GNB2 (121017640): guanine nucleotide-binding protein G(I)/G(S)/G(T) subunit beta-2 [K04537]
* GNB4 (121034022): guanine nucleotide-binding protein subunit beta-4 [K04538]
* GNB5 (121041716): guanine nucleotide-binding protein subunit beta-5 isoform X1 [K04539]
* GNG3 (121023990): guanine nucleotide-binding protein G(I)/G(S)/G(O) subunit gamma-3 [K04540]
* 121035466: guanine nucleotide-binding protein G(I)/G(S)/G(O) subunit gamma-3 [K04540]
* GNG4 (121023145): guanine nucleotide-binding protein G(I)/G(S)/G(O) subunit gamma-4 isoform X1 [K04541]
* GNG5 (121027385): guanine nucleotide-binding protein G(I)/G(S)/G(O) subunit gamma-5 [K04542]
* GNG7 (121021435): guanine nucleotide-binding protein G(I)/G(S)/G(O) subunit gamma-7 [K04543]
* GNG8 (121018664): guanine nucleotide-binding protein G(I)/G(S)/G(O) subunit gamma-8 isoform X1 [K04544]
* GNG10 (121034834): guanine nucleotide-binding protein G(I)/G(S)/G(O) subunit gamma-10 [K04545]
* GNG11 (121028732): guanine nucleotide-binding protein G(I)/G(S)/G(O) subunit gamma-11 [K04546]
* GNG13 (121019755): guanine nucleotide-binding protein G(I)/G(S)/G(O) subunit gamma-13 [K04547]
* GNGT1 (121028731): guanine nucleotide-binding protein G(T) subunit gamma-T1 [K04548]
* GNGT2 (121044824): guanine nucleotide-binding protein G(I)/G(S)/G(O) subunit gamma-T2 [K04549]
* GABBR1 (121018400): gamma-aminobutyric acid type B receptor subunit 1 [K04615]
* GABBR2 (121034724): gamma-aminobutyric acid type B receptor subunit 2 [K04615]
* GNAI2 (121011233): guanine nucleotide-binding protein G(i) subunit alpha-2 [K04630]
* GNAI3 (121027636): guanine nucleotide-binding protein G(i) subunit alpha-3 [K04630]
* GNAI1 (121028803): guanine nucleotide-binding protein G(i) subunit alpha-1 [K04630]
* 121019943: guanine nucleotide-binding protein G(s) subunit alpha isoform X1 [K04632]
* 121019944: neuroendocrine secretory protein 55 [K04632]
* CACNA1B (121020286): voltage-dependent N-type calcium channel subunit alpha-1B [K04849]
* KCNJ3 (121030576): G protein-activated inward rectifier potassium channel 1 isoform X1 [K04997]
* KCNJ5 (121035634): G protein-activated inward rectifier potassium channel 4 [K04999]
* KCNJ6 (121035941): G protein-activated inward rectifier potassium channel 2 [K05000]
* KCNJ9 (121015443): G protein-activated inward rectifier potassium channel 3 [K05002]
* GABRA6 (121010383): gamma-aminobutyric acid receptor subunit alpha-6 isoform X1 [K05175]
* GABRA1 (121010395): gamma-aminobutyric acid receptor subunit alpha-1 isoform X1 [K05175]
* GABRA3 (121025076): gamma-aminobutyric acid receptor subunit alpha-3 [K05175]
* GABRA4 (121036236): gamma-aminobutyric acid receptor subunit alpha-4 [K05175]
* GABRA2 (121036264): gamma-aminobutyric acid receptor subunit alpha-2 isoform X1 [K05175]
* GABRA5 (121042546): LOW QUALITY PROTEIN: gamma-aminobutyric acid receptor subunit alpha-5 [K05175]
* GABRB2 (121010357): gamma-aminobutyric acid receptor subunit beta-2 isoform X1 [K05181]
* GABRB1 (121036230): gamma-aminobutyric acid receptor subunit beta-1 [K05181]
* GABRB3 (121042545): gamma-aminobutyric acid receptor subunit beta-3 isoform X1 [K05181]
* GABRD (121024495): gamma-aminobutyric acid receptor subunit delta [K05184]
* GABRE (121025012): gamma-aminobutyric acid receptor subunit epsilon [K05185]
* GABRG2 (121010414): gamma-aminobutyric acid receptor subunit gamma-2 isoform X1 [K05186]
* GABRG1 (121036283): gamma-aminobutyric acid receptor subunit gamma-1 [K05186]
* GABRG3 (121042549): gamma-aminobutyric acid receptor subunit gamma-3 isoform X1 [K05186]
* GABRP (121010851): gamma-aminobutyric acid receptor subunit pi [K05189]
* GABRR1 (121029773): gamma-aminobutyric acid receptor subunit rho-1 [K05190]
* GABRR2 (121029774): gamma-aminobutyric acid receptor subunit rho-2 isoform X1 [K05190]
* GABRR3 (121036140): gamma-aminobutyric acid receptor subunit rho-3 [K05190]
* GABRQ (121025077): gamma-aminobutyric acid receptor subunit theta [K05192]
* GNB3 (121021966): guanine nucleotide-binding protein G(I)/G(S)/G(T) subunit beta-3 [K07825]
* GNG2 (121031761): guanine nucleotide-binding protein G(I)/G(S)/G(O) subunit gamma-2 [K07826]
* ADCY1 (121016977): adenylate cyclase type 1 [K08041; EC 4.6.1.1]
* ADCY2 (121042416): adenylate cyclase type 2 isoform X1 [K08042; EC 4.6.1.1]
* ADCY3 (121044199): adenylate cyclase type 3 isoform X1 [K08043; EC 4.6.1.1]
* ADCY4 (121031569): adenylate cyclase type 4 isoform X1 [K08044; EC 4.6.1.1]
* ADCY5 (121036524): adenylate cyclase type 5 [K08045; EC 4.6.1.1]
* ADCY6 (121038647): adenylate cyclase type 6 isoform X1 [K08046; EC 4.6.1.1]
* ADCY7 (121045271): adenylate cyclase type 7 isoform X1 [K08047; EC 4.6.1.1]
* ADCY8 (121042990): adenylate cyclase type 8 isoform X1 [K08048; EC 4.6.1.1]
* ADCY9 (121019600): adenylate cyclase type 9 [K08049; EC 4.6.1.1]
* GRK6 (121011732): G protein-coupled receptor kinase [K08291; EC 2.7.11.16]
* GRK5 (121037297): G protein-coupled receptor kinase [K08291; EC 2.7.11.16]
* GRK4 (121039056): G protein-coupled receptor kinase [K08291; EC 2.7.11.16]
* PDE4C (121011007): cAMP-specific 3',5'-cyclic phosphodiesterase 4C isoform X1 [K13293; EC 3.1.4.53]
* PDE4A (121013975): cAMP-specific 3',5'-cyclic phosphodiesterase 4A isoform X1 [K13293; EC 3.1.4.53]
* PDE4D (121015563): cAMP-specific 3',5'-cyclic phosphodiesterase 4D isoform X1 [K13293; EC 3.1.4.53]
* PDE4B (121027265): cAMP-specific 3',5'-cyclic phosphodiesterase 4B isoform X1 [K13293; EC 3.1.4.53]
* PDE3B (121018174): cGMP-inhibited 3',5'-cyclic phosphodiesterase B [K13296; EC 3.1.4.17]
* PDE11A (121030756): dual 3',5'-cyclic-AMP and -GMP phosphodiesterase 11A isoform X1 [K13298; EC 3.1.4.17, 3.1.4.35]
* PDE1C (121028517): calcium/calmodulin-dependent 3',5'-cyclic nucleotide phosphodiesterase 1C isoform X1 [K13755; EC 3.1.4.17]
* PDE1A (121030783): calcium/calmodulin-dependent 3',5'-cyclic nucleotide phosphodiesterase 1A isoform X1 [K13755; EC 3.1.4.17]
* PDE1B (121038434): calcium/calmodulin-dependent 3',5'-cyclic nucleotide phosphodiesterase 1B isoform X1 [K13755; EC 3.1.4.17]
* SLC32A1 (121012204): vesicular inhibitory amino acid transporter [K15015]
* PDE2A (121039237): cGMP-dependent 3',5'-cyclic phosphodiesterase isoform X1 [K18283; EC 3.1.4.17]
* PDE7B (121013420): cAMP-specific 3',5'-cyclic phosphodiesterase 7B isoform X1 [K18436; EC 3.1.4.53]
* PDE7A (121038184): high affinity cAMP-specific 3',5'-cyclic phosphodiesterase 7A isoform X1 [K18436; EC 3.1.4.53]
* PDE8B (121014173): high affinity cAMP-specific and IBMX-insensitive 3',5'-cyclic phosphodiesterase 8B isoform X1 [K18437; EC 3.1.4.53]
* PDE8A (121042335): high affinity cAMP-specific and IBMX-insensitive 3',5'-cyclic phosphodiesterase 8A isoform X1 [K18437; EC 3.1.4.53]
* PDE3A (121038849): cGMP-inhibited 3',5'-cyclic phosphodiesterase A isoform X1 [K19021; EC 3.1.4.17]
* PRKCB (121019369): protein kinase C beta type isoform X1 [K19662; EC 2.7.11.13]
* PRKCG (121018827): protein kinase C gamma type isoform X1 [K19663; EC 2.7.11.13]
